MapMan bin: Phytohormone action > abscisic acid
Species: Oryza sativa ssp. indica
Database: MapMan bin assignment (PLAZA 5.0)
Identifier: 11.1
Parent bin: Phytohormone action
Child terms with annotated genes: Phytohormone action > abscisic acid > biosynthesis (12); Phytohormone action > abscisic acid > perception and signalling (21); Phytohormone action > abscisic acid > conjugation and degradation (3); Phytohormone action > abscisic acid > transport (1)

Phytohormone action > abscisic acid > biosynthesis (12):
- OsR498G0713994900.01
- OsR498G0613146300.01
- OsR498G0408664300.01
- OsR498G0307183800.01
- OsR498G0713538700.01
- OsR498G0307254300.01
- OsR498G1018991500.01
- OsR498G1222114300.01
- OsR498G1018112500.01
- OsR498G0713996900.01
- OsR498G0100094800.01
- OsR498G0307184200.01

Phytohormone action > abscisic acid > perception and signalling (21):
- OsR498G0612669200.01
- OsR498G0612667600.01
- OsR498G0511446600.01
- OsR498G0305849500.01
- OsR498G0203349500.01
- OsR498G0612770700.01
- OsR498G0203594100.01
- OsR498G0101409500.01
- OsR498G0612651400.01
- OsR498G0305659100.01
- OsR498G0511028200.01
- OsR498G0305617800.01
- OsR498G0409221600.01
- OsR498G0510012300.01
- OsR498G0203350900.01
- OsR498G0714881600.01
- OsR498G0713377000.01
- OsR498G0510772400.01
- OsR498G0917520400.01
- OsR498G0305756400.01
- OsR498G0101078100.01

Phytohormone action > abscisic acid > conjugation and degradation (3):
OsR498G0917610600.01, OsR498G0816292400.01, OsR498G0204611500.01

Phytohormone action > abscisic acid > transport (1):
OsR498G0612832000.01
